Terpenoid backbone biosynthesis in Cellulomonas septica
Subsystem of 285080.3 (emmamglass/ProbioticsAndWomensHealth), a genome-scale metabolic model of Cellulomonas septica. It holds 12 reactions and 10 genes.
The model file names no subsystems; reactions are grouped by the subsystem or pathway that their identifiers have in BiGG, VMH, KEGG or MetaCyc, so a group may be only a fragment of its pathway.
Identifiers like celh:GXP71_04385 are KEGG genes, often of other species, which seem to stand in for this genome's matching genes.

1. 1-Deoxy-D-xylulose-5-phosphate isomeroreductase (rxn19646_c), EC 1.1.1.267
   2-C-methyl-D-erythritol4-phosphate + NADP <=> 1-deoxy-D-xylulose5-phosphate + NADPH + H+  (cytosol)
   Genes: celh:GXP71_04385

2. Protein-S Isoprenylcysteine O-Methyltransferase (rxn33099_c), EC 2.1.1.100
   Protein C-terminal S-farnesyl-L-cysteine + S-Adenosyl-L-methionine <=> Protein C-terminal S-farnesyl-L-cysteine methyl ester + S-Adenosyl-homocysteine  (cytosol)
   Genes: xom:XOO0023

3. Cdp-Me Kinase (rxn27525_c), EC 2.7.1.148
   4--cytidine5-diphospho-2-C-methyl-D-erythritol + ATP <=> 2-phospho-4--cytidine5-diphospho-2-C-methyl-D-erythritol + ADP + H+  (cytosol)
   Genes: celh:GXP71_00655

4. (E)-4-hydroxy-3-methylbut-2-en-1-yl-diphosphate:oxidized ferredoxin (rxn32619_c), EC 1.17.7.1
   2-C-methyl-D-erythritol2-4-cyclodiphosphate + 2 H+ + 2 Reducedferredoxin <=> H2O + 1-Hydroxy-2-methyl-2-butenyl 4-diphosphate + 2 Oxidizedferredoxin  (cytosol)
   Genes: celh:GXP71_04400

5. (E)-4-hydroxy-3-methylbut-2-en-1-yl diphosphate reductase (rxn26481_c), EC 1.17.1.2
   1-Hydroxy-2-methyl-2-butenyl 4-diphosphate + NADH + H+ => DMAPP + H2O + NAD  (cytosol)
   Genes: celh:GXP71_01215 or mtho:MOTHE_c13140

6. (2E,6E)-farnesyl diphosphate synthetase (rxn38135_c), EC 2.5.1.1
   Isopentenyldiphosphate + DMAPP => PPi + H+ + Geranyldiphosphate  (cytosol)
   Genes: celh:GXP71_19955

7. Z-farnesyl diphosphate synthase (rxn14126_c), EC 2.5.1.68
   Geranyldiphosphate + Isopentenyldiphosphate => (2Z,6E)-Farnesyl diphosphate + PPi + H+  (cytosol)
   Genes: celh:GXP71_01110

8. (2E,6E)-farnesyl diphosphate synthase (rxn38104_c), EC 2.5.1.10
   Isopentenyldiphosphate + Geranyldiphosphate => Farnesyldiphosphate + PPi + H+  (cytosol)
   Genes: celh:GXP71_19955

9. Trans,Trans-Farnesyl-Diphosphate:Isopentenyl-Diphosphate Farnesyltranstransferase (rxn38099_c), EC 2.5.1.29
   Isopentenyldiphosphate + Farnesyldiphosphate => PPi + H+ + Geranylgeranyl diphosphate  (cytosol)
   Genes: celh:GXP71_19955

10. Heppp Synthase (rxn29019_c), EC 2.5.1.30
   4 Isopentenyldiphosphate + Farnesyldiphosphate => all-trans-Heptaprenyl diphosphate + 4 PPi + 4 H+  (cytosol)
   Genes: celh:GXP71_11610

11. (E)-4-hydroxy-3-methylbut-2-en-1-yl diphosphate reductase (rxn19956_c), EC 1.17.1.2
   NADPH + H+ + 1-Hydroxy-2-methyl-2-butenyl 4-diphosphate => H2O + NADP + Isopentenyldiphosphate  (cytosol)
   Genes: celh:GXP71_01215 or mtho:MOTHE_c13140

12. Di-Trans,Poly-Cis-Decaprenyl-Diphosphate:Isopentenyl-Diphosphate (rxn32376_c), EC 2.5.1.31
   7 Isopentenyldiphosphate + trans,trans,cis-Geranylgeranyl diphosphate => Bactoprenyl diphosphate + 7 PPi + 7 H+  (cytosol)
   Genes: celh:GXP71_08570